MapMan bin: RNA processing > organelle machinery > pre-mRNA splicing > mitochondrial RNA splicing > group-II intron splicing > splicing factor (MISF26)
Species: Gossypium hirsutum
Database: MapMan bin assignment (PLAZA 5.0)
Identifier: 16.11.4.2.1.10
Parent bin: RNA processing > organelle machinery > pre-mRNA splicing > mitochondrial RNA splicing > group-II intron splicing

Genes assigned to this bin (2):
- Gohir.A04G043900
- Gohir.D05G340000
